MapMan bin: Chromatin organisation > post-translational histone modification > histone lysine methylation > class-I histone methyltransferase activities > PRC2 histone methylation complex > associated protein factors > histone H3 methylation reader (PWO)
Species: Spirodela polyrhiza
Database: MapMan bin assignment (PLAZA 5.0)
Identifier: 12.3.3.2.1.2.6
Parent bin: Chromatin organisation > post-translational histone modification > histone lysine methylation > class-I histone methyltransferase activities > PRC2 histone methylation complex > associated protein factors

Genes assigned to this bin (3):
- Spipo0G0016100
- Spipo21G0029500
- Spipo30G0010500
